AGORA2 Pseudomonas mendocina NEB698: Biotin metabolism
Organism: Pseudomonas mendocina NEB698
5 reactions and 7 genes.
Reactions are grouped by the subsystem they have in other AGORA2 strains.

reaction | equation | compartment | EC | gene rule | PMID
8-amino-7-oxononanoate synthase | L-alanine + H+ + Pimeloyl-CoA <-> 8-Amino-7-oxononanoate + CO2 + CoA | cytoplasm | 2.3.1.47 | C7A17_RS13625 | -
adenosylmethionine-8-amino-7-oxononanoate transaminase | 8-Amino-7-oxononanoate + S-Adenosyl-L-methionine <-> S-Adenosyl-4-methylthio-2-oxobutanoate + 7,8-Diaminononanoate | cytoplasm | 2.6.1.62 | C7A17_RS07920 | -
dethiobiotin synthase | ATP + CO2 + 7,8-Diaminononanoate -> ADP + Dethiobiotin + 3 H+ + phosphate | cytoplasm | 6.3.3.3 | C7A17_RS13640 | -
Biotin synthase | S-Adenosyl-L-methionine + Dethiobiotin + Sulfur -> Biotin + 5-Deoxyadenosine + H+ + L-methionine | cytoplasm | 2.8.1.6 | C7A17_RS13620 | -
biotin-carboxyl-carrier-protein:carbon-dioxide ligase (ADP-forming) | Holocarboxylase (biotin covalent bound to Lys residue of apoC) + ATP + Bicarbonate -> ADP + Carboxybiotin-carboxyl-carrier protein + H+ + phosphate | cytoplasm | - | C7A17_RS14840 and C7A17_RS14125 and C7A17_RS14835 and unknown gene | -

Genes: C7A17_RS07920, C7A17_RS13625, C7A17_RS14840, C7A17_RS14125, C7A17_RS14835, C7A17_RS13620, C7A17_RS13640